Organism: Blautia liquoris. Proteins placed by automatic annotation (unreviewed entries).

Sub-pathway: acetyl-CoA from myo-inositol
Step 2 of 7: myo-inosose-2 dehydratase (EC 4.2.1.44). Genes: iolE (INP51_10135, A0A7M2RDH5)
  scyllo-inosose = 3D-3,5/4-trihydroxycyclohexane-1,2-dione + H2O [RHEA:14065]

Pathway: myo-inositol degradation into acetyl-CoA (polyol metabolism) in Blautia liquoris.
